External stimuli response > light > red/far red light > substrate adaptor module of CUL4-DDB1 ubiquitin ligase complex
Anthoceros agrestis, MapMan bin assignment (PLAZA 5.0)

Identifier: 26.1.1.3
Parent bin: External stimuli response > light > red/far red light
Child terms with annotated genes: External stimuli response > light > red/far red light > substrate adaptor module of CUL4-DDB1 ubiquitin ligase complex > component COP1 (1)

External stimuli response > light > red/far red light > substrate adaptor module of CUL4-DDB1 ubiquitin ligase complex > component COP1 (1):
AagrBONN_evm.TU.Sc2ySwM_369.162
